folate polyglutamylation II

Organism: Nelumbo nucifera
Source: SacredlotusCyc enzyme list, placed on PMN pathways by enzyme name (computationally predicted pathway/genome database)

Reactions in order:
1. a tetrahydrofolate + n-1 H2O => 5,6,7,8-tetrahydrofolate + n-1 L-glutamate (EC 3.4.19.9; RXN-3741)
   enzyme: Folatepolyglutamate(n), encoded by LOC104586570, LOC104591286
   follows step 2
2. a folylpolyglutamate(n) + L-glutamate + ATP => a folylpolyglutamate(n) + phosphate + ADP (EC 6.3.2.17; RXN-3742)
   enzyme: Tetrahydrofolate synthase, encoded by LOC104589593, LOC104597084

Genes (4): LOC104586570, LOC104591286, LOC104589593, LOC104597084

Identifier: PWY-2161B-PMN
Pathway class: Folate Biosynthesis
Linked pathways: tetrahydrofolate biosynthesis II

Summary (from the reference record of this pathway):
General background: Folates represent key compounds involved in one-carbon metabolism including the biosynthesis of methionine, purines, thymidylate and panthotenate [PMID 11337394]. In general, tetrahydrofolates have a γ-linked polyglutamyl tail with up to seven residues linked to the first glutamate which are subject to ongoing synthesis and turnover [PMID 11960743]. The polyglutamyl tail has been discussed as critical pre-condition for enzyme activity; whereas in contrast to that most carriers prefer monoglutamates [PMID 11310973] About the pathway: There are two enzymes involved in this pathway, the folylpolyglutamate synthase that catalyzes the conversion of folates to polyglutamates and the γ-glutamyl hydrolase (also referred to as pteroyl-γ-glutamyl hydrolase that catalyzes the opposite reaction. Both folypolylglutamate synthase and γ-glutamyl hydrolase exist in Arabidopsis as small gene families. Three cDNA's encoded for folylpolyglutamate synthetase activity (FPGS) but did not exhibit any dihydrofolate synthetase activity (DHFS). The FPGS in generating the polyglutamylated isoforms prevent the transport of unconjugated tetrahydrofolates and process their cell-compartment-dependent biosynthesis [PMID 11752472]. The γ-glutamyl hydrolase has been shown to exist in Arabidopsis in a small family of genes that are tandemly arranged on chromosome 1. Two out of those three genes encoding for the hydrolase have been recombinant expressed and partially characterized in E. coli. They differ in terms of their cleavage pattern indicating that they may complement each other in hydrolyzing the polyglutamyl tail in vivo [PMID 15961386]. It is also interesting to notice the finding that folate deglutamylation may occur extracellularly in plants although the physiological meaning remains to be determined [PMID 8912628].
